# Thiamine metabolism - Corynebacterium striatum
KEGG pathway cstr00730
Organism: Corynebacterium striatum (Prokaryotes > Bacteria > Actinomycetota > Corynebacterium)
Projected from a reference pathway through KEGG orthologs, so not all of it need apply to this organism.
Class: Metabolism > Metabolism of cofactors and vitamins

Thiamine biosynthesis, prokaryotes, AIR (+ DXP/glycine) => TMP/TPP (module M00895, partly present):
1. Sulfur-carrier protein => Adenylyl-[sulfur-carrier protein]. Reaction R07459. No gene is listed for this step.
2. Adenylyl-[sulfur-carrier protein] => Thiocarboxy-[sulfur-carrier protein]. Reaction R07461. No gene is listed for this step.
3. New starting compound: Glycine => Iminoglycine. Glycine + Oxygen <=> Iminoglycine + Hydrogen peroxide (R07463, EC 1.4.3.19). Catalysed by glycine oxidase: CBE89_05550.
4. 1-Deoxy-D-xylulose 5-phosphate + Iminoglycine + Thiocarboxy-[sulfur-carrier protein] => 2-[(2R,5Z)-2-Carboxy-4-methylthiazol-5(2H)-ylidene]ethyl phosphate. 1-Deoxy-D-xylulose 5-phosphate + Iminoglycine + Thiocarboxy-[sulfur-carrier protein] <=> 2-[(2R,5Z)-2-Carboxy-4-methylthiazol-5(2H)-ylidene]ethyl phosphate + Sulfur-carrier protein + 2 H2O (R10247, EC 2.8.1.10). Catalysed by thiazole synthase: CBE89_05540.
5. 2-[(2R,5Z)-2-Carboxy-4-methylthiazol-5(2H)-ylidene]ethyl phosphate => 2-(2-Carboxy-4-methylthiazol-5-yl)ethyl phosphate. Reaction R09977. No gene is listed for this step.
6. New starting compound: Aminoimidazole ribotide => 4-Amino-2-methyl-5-(phosphooxymethyl)pyrimidine. Aminoimidazole ribotide + S-Adenosyl-L-methionine <=> 4-Amino-2-methyl-5-(phosphooxymethyl)pyrimidine + 5'-Deoxyadenosine + L-Methionine + Formate + CO (R03472, EC 4.1.99.17). Catalysed by phosphomethylpyrimidine synthase: CBE89_05560.
7. 4-Amino-2-methyl-5-(phosphooxymethyl)pyrimidine => 4-Amino-5-hydroxymethyl-2-methylpyrimidine diphosphate. ATP + 4-Amino-2-methyl-5-(phosphooxymethyl)pyrimidine <=> ADP + 4-Amino-5-hydroxymethyl-2-methylpyrimidine diphosphate (R04509, EC 2.7.4.7). Catalysed by hydroxymethylpyrimidine/phosphomethylpyrimidine kinase: CBE89_07095.
8. 4-Amino-5-hydroxymethyl-2-methylpyrimidine diphosphate + 2-(2-Carboxy-4-methylthiazol-5-yl)ethyl phosphate => Thiamin monophosphate. 4-Amino-5-hydroxymethyl-2-methylpyrimidine diphosphate + 2-(2-Carboxy-4-methylthiazol-5-yl)ethyl phosphate <=> Thiamin monophosphate + Diphosphate + CO2 (R10712, EC 2.5.1.3). Catalysed by thiamine-phosphate pyrophosphorylase: CBE89_05555.
9. Thiamin monophosphate => Thiamin diphosphate. ATP + Thiamin monophosphate <=> ADP + Thiamin diphosphate (R00617, EC 2.7.4.16). Catalysed by thiamine-monophosphate kinase: CBE89_07700.

Thiamine salvage pathway, HMP/HET => TMP (module M00899, partly present):
1. 5-(2-Hydroxyethyl)-4-methylthiazole => 4-Methyl-5-(2-phosphooxyethyl)thiazole. Reaction R04448. No gene is listed for this step.
2. New starting compound: 4-Amino-5-hydroxymethyl-2-methylpyrimidine => 4-Amino-2-methyl-5-(phosphooxymethyl)pyrimidine. ATP + 4-Amino-5-hydroxymethyl-2-methylpyrimidine <=> ADP + 4-Amino-2-methyl-5-(phosphooxymethyl)pyrimidine (R03471, EC 2.7.1.49). Catalysed by hydroxymethylpyrimidine/phosphomethylpyrimidine kinase: CBE89_07095.
3. 4-Amino-2-methyl-5-(phosphooxymethyl)pyrimidine => 4-Amino-5-hydroxymethyl-2-methylpyrimidine diphosphate. Reaction R04509 (CBE89_07095), as in step 7 of module M00895.
4. 4-Amino-5-hydroxymethyl-2-methylpyrimidine diphosphate + 4-Methyl-5-(2-phosphooxyethyl)thiazole => Thiamin monophosphate. 4-Amino-5-hydroxymethyl-2-methylpyrimidine diphosphate + 4-Methyl-5-(2-phosphooxyethyl)thiazole <=> Diphosphate + Thiamin monophosphate (R03223, EC 2.5.1.3). Catalysed by thiamine-phosphate pyrophosphorylase: CBE89_05555.

Further reactions:
- Thiamin monophosphate => Thiamine. Thiamin monophosphate + H2O <=> Thiamine + Orthophosphate (R02135, EC 3.1.3.1). Catalysed by alkaline phosphatase: CBE89_01510.
- Thiamin diphosphate => Thiamin triphosphate. Thiamin diphosphate + ADP <=> Thiamin triphosphate + AMP (R11319, EC 2.7.4.3). Catalysed by adenylate kinase: CBE89_11520.
- D-Glyceraldehyde 3-phosphate + Pyruvate => 1-Deoxy-D-xylulose 5-phosphate. Pyruvate + D-Glyceraldehyde 3-phosphate <=> 1-Deoxy-D-xylulose 5-phosphate + CO2 (R05636, EC 2.2.1.7). Catalysed by 1-deoxy-D-xylulose-5-phosphate synthase: CBE89_06345.
- [Enzyme]-cysteine + L-Cysteine => [Enzyme]-S-sulfanylcysteine. [Enzyme]-cysteine + L-Cysteine <=> [Enzyme]-S-sulfanylcysteine + L-Alanine (R07460, EC 2.8.1.7). Catalysed by cysteine desulfurase: CBE89_08070.

Other genes on the map:
- CBE89_10120: ribosome small subunit-dependent GTPase
